Pathway: Mycolic acid biosynthesis - Candidatus Melainabacteria bacterium MEL.A1
KEGG pathway mbf00074
Organism: Candidatus Melainabacteria bacterium MEL.A1 (Prokaryotes > Bacteria > Melainabacteria > unclassified Melainabacteria)
Genes are placed on KEGG's reference pathway by orthology. The organism may not use every step.
Class: Metabolism > Lipid metabolism

[Reactions]
Malonyl-CoA + Acyl-carrier protein => Malonyl-[acyl-carrier protein]. Malonyl-CoA + Acyl-carrier protein <=> CoA + Malonyl-[acyl-carrier protein] (R01626, EC 2.3.1.39). Catalysed by [acyl-carrier-protein] S-malonyltransferase: BHV42_05190.
Apo-[acyl-carrier protein] => Acyl-carrier protein. CoA + Apo-[acyl-carrier protein] <=> Adenosine 3',5'-bisphosphate + Acyl-carrier protein (R01625, EC 2.7.8.7). Catalysed by holo-[acyl-carrier protein] synthase: BHV42_06835.

[Other genes on the map]
BHV42_05175: acyl carrier protein [K02078]
BHV42_05575: acyl carrier protein [K02078]
BHV42_05580: acyl carrier protein [K02078]
